Glutathione biosynthesis in Thioalbus denitrificans

Class: Sulfur metabolism. Proteins placed by automatic annotation (unreviewed entries).

Sub-pathway: glutathione from L-cysteine and L-glutamate
Step 1 of 2: glutamate--cysteine ligase (EC 6.3.2.2). Genes: gshA (DFQ59_101919, A0A369CHQ3)
  L-cysteine + L-glutamate + ATP = gamma-L-glutamyl-L-cysteine + ADP + phosphate + H(+) [RHEA:13285]
Step 2 of 2: glutathione synthase (EC 6.3.2.3). Genes: gshB (DFQ59_105172, A0A369CAX1)
  gamma-L-glutamyl-L-cysteine + glycine + ATP = glutathione + ADP + phosphate + H(+) [RHEA:13557]
